D-tagatose 6-phosphate degradation in Pseudolactococcus insecticola

Class: Carbohydrate metabolism. Proteins placed by automatic annotation (unreviewed entries).

Sub-pathway: D-glyceraldehyde 3-phosphate and glycerone phosphate from D-tagatose 6-phosphate
Step 1 of 2: tagatose-6-phosphate kinase (EC 2.7.1.144). Genes: fruB (Hs20B_08070, A0A6A0B4V2)
  D-tagatofuranose 6-phosphate + ATP = D-tagatofuranose 1,6-bisphosphate + ADP + H(+) [RHEA:12420]
